Pathway: Thiamine metabolism - Aerococcus urinaeequi
KEGG pathway aui00730
Organism: Aerococcus urinaeequi (Prokaryotes > Bacteria > Bacilli > Aerococcus)
The steps and any description are KEGG's general ones. This genome's genes are matched to them by orthology.
Class: Metabolism > Metabolism of cofactors and vitamins

Thiamine salvage pathway, HMP/HET => TMP (module M00899, complete in this genome)
1) 5-(2-Hydroxyethyl)-4-methylthiazole => 4-Methyl-5-(2-phosphooxyethyl)thiazole. ATP + 5-(2-Hydroxyethyl)-4-methylthiazole <=> ADP + 4-Methyl-5-(2-phosphooxyethyl)thiazole (R04448, EC 2.7.1.50). Catalysed by hydroxyethylthiazole kinase: APT62_07955.
2) New starting compound: 4-Amino-5-hydroxymethyl-2-methylpyrimidine => 4-Amino-2-methyl-5-(phosphooxymethyl)pyrimidine. ATP + 4-Amino-5-hydroxymethyl-2-methylpyrimidine <=> ADP + 4-Amino-2-methyl-5-(phosphooxymethyl)pyrimidine (R03471, EC 2.7.1.49). Catalysed by hydroxymethylpyrimidine/phosphomethylpyrimidine kinase: APT62_07945.
3) 4-Amino-2-methyl-5-(phosphooxymethyl)pyrimidine => 4-Amino-5-hydroxymethyl-2-methylpyrimidine diphosphate. ATP + 4-Amino-2-methyl-5-(phosphooxymethyl)pyrimidine <=> ADP + 4-Amino-5-hydroxymethyl-2-methylpyrimidine diphosphate (R04509, EC 2.7.4.7). Catalysed by hydroxymethylpyrimidine/phosphomethylpyrimidine kinase: APT62_07945.
4) 4-Amino-5-hydroxymethyl-2-methylpyrimidine diphosphate + 4-Methyl-5-(2-phosphooxyethyl)thiazole => Thiamin monophosphate. 4-Amino-5-hydroxymethyl-2-methylpyrimidine diphosphate + 4-Methyl-5-(2-phosphooxyethyl)thiazole <=> Diphosphate + Thiamin monophosphate (R03223, EC 2.5.1.3). Catalysed by thiamine-phosphate pyrophosphorylase: APT62_07950.

Further reactions
- Adenylyl-[sulfur-carrier protein] => Thiocarboxy-[sulfur-carrier protein]. [Enzyme]-S-sulfanylcysteine + Adenylyl-[sulfur-carrier protein] + Reduced acceptor <=> AMP + Thiocarboxy-[sulfur-carrier protein] + [Enzyme]-cysteine + Acceptor (R07461, EC 2.8.1.4). Catalysed by tRNA uracil 4-sulfurtransferase: APT62_06595.
- 4-Amino-5-hydroxymethyl-2-methylpyrimidine diphosphate + 2-(2-Carboxy-4-methylthiazol-5-yl)ethyl phosphate => Thiamin monophosphate. 4-Amino-5-hydroxymethyl-2-methylpyrimidine diphosphate + 2-(2-Carboxy-4-methylthiazol-5-yl)ethyl phosphate <=> Thiamin monophosphate + Diphosphate + CO2 (R10712, EC 2.5.1.3). Catalysed by thiamine-phosphate pyrophosphorylase: APT62_07950.
- Thiamin monophosphate => Thiamine. Thiamin monophosphate + H2O <=> Thiamine + Orthophosphate (R02135, EC 3.1.3.1, 3.1.3.100). Catalysed by alkaline phosphatase: APT62_07150; ribosome biogenesis GTPase / thiamine phosphate phosphatase: APT62_02880.
- Thiamine => Thiamin diphosphate. ATP + Thiamine <=> AMP + Thiamin diphosphate (R00619, EC 2.7.6.2). Catalysed by thiamine pyrophosphokinase: APT62_02890.
- Thiamin diphosphate => Thiamin monophosphate. Thiamin diphosphate + H2O <=> Thiamin monophosphate + Orthophosphate (R00615, EC 3.6.1.-). Catalysed by ribosome biogenesis GTPase / thiamine phosphate phosphatase: APT62_02880.
- Thiamin diphosphate => Thiamin triphosphate. Thiamin diphosphate + ADP <=> Thiamin triphosphate + AMP (R11319, EC 2.7.4.3). Catalysed by adenylate kinase: APT62_08175.
- Thiamine => 4-Amino-5-hydroxymethyl-2-methylpyrimidine + 5-(2-Hydroxyethyl)-4-methylthiazole. Thiamine + H2O <=> 4-Amino-5-hydroxymethyl-2-methylpyrimidine + 5-(2-Hydroxyethyl)-4-methylthiazole + H+ (R02133, EC 3.5.99.2). Catalysed by thiaminase (transcriptional activator TenA): APT62_09460.
- 4-Amino-5-aminomethyl-2-methylpyrimidine => 4-Amino-5-hydroxymethyl-2-methylpyrimidine. 4-Amino-5-aminomethyl-2-methylpyrimidine + H2O <=> 4-Amino-5-hydroxymethyl-2-methylpyrimidine + Ammonia (R09993, EC 3.5.99.2). Catalysed by thiaminase (transcriptional activator TenA): APT62_09460.
- [Enzyme]-cysteine + L-Cysteine => [Enzyme]-S-sulfanylcysteine. [Enzyme]-cysteine + L-Cysteine <=> [Enzyme]-S-sulfanylcysteine + L-Alanine (R07460, EC 2.8.1.7). Catalysed by cysteine desulfurase: APT62_05950, APT62_06600.

Modules complete in this genome
- Thiamine salvage pathway, HMP/HET => TMP (M00899)
